A KEGG organism pathway
Organism: Colletotrichum higginsianum (Eukaryotes > Fungi > Ascomycetes > Sordariomycetes)
Genes are placed on KEGG's reference pathway by orthology. The organism may not use every step.

[Reactions]
- D-erythro-3-Methylmalate <=> 2-Oxobutanoate. 2-Oxobutanoate + CO2 + NADH + H+ <=> D-erythro-3-Methylmalate + NAD+ (R00994, EC 1.1.1.85). Catalysed by 3-isopropylmalate dehydrogenase: CH63R_02735, CH63R_09534.
- Pyruvate => (S)-2-Acetolactate. (S)-2-Acetolactate + CO2 <=> 2 Pyruvate (R00226, EC 2.2.1.6). Catalysed by acetolactate synthase I/II/III large subunit: CH63R_11471; acetolactate synthase I/III small subunit: CH63R_10105.

[Compounds on the reference map, across all species]
Pyruvate; Acetyl-CoA; L-Glutamate; 2-Oxoglutarate; Acetate; Glyoxylate; Propanoyl-CoA; 2-Oxobutanoate; cis-Aconitate; Itaconate; Itaconyl-CoA; 4-Methylene-L-glutamate; (R)-Acetoin; (3S)-Citramalyl-CoA; 4-Methylene-L-glutamine; Mesaconate; 2-Methylmaleate; trans-Aconitate; (R)-2-Methylmalate; (S)-2-Methylmalate; 2-Hydroxyglutarate; Propanoyl phosphate; L-threo-3-Methylaspartate; (S)-2-Acetolactate; L-erythro-3-Methylmalyl-CoA; 2-Methylfumaryl-CoA; L-threo-3-Methylmalate; Methyloxaloacetate; D-threo-3-Methylmalate; D-erythro-3-Methylmalate; Parapyruvate; 4-Hydroxy-4-methylglutamate; 4-Methylene-2-oxoglutarate; 4-Methyl-L-glutamate; 2-Hydroxyparaconate

This pathway is C5-Branched dibasic acid metabolism - Colletotrichum higginsianum.
KEGG pathway chig00660
Class: Metabolism > Carbohydrate metabolism

[Related pathways]
- Glycolysis / Gluconeogenesis; Citrate cycle (TCA cycle); Alanine, aspartate and glutamate metabolism; Valine, leucine and isoleucine biosynthesis; Pyruvate metabolism; Propanoate metabolism; Nicotinate and nicotinamide metabolism
